Pathway: Pyruvate metabolism - Gordonia jinghuaiqii
KEGG pathway gji00620
Organism: Gordonia jinghuaiqii (Prokaryotes > Bacteria > Actinomycetota > Gordonia)
Genes are placed on KEGG's reference pathway by orthology. The organism may not use every step.
Class: Metabolism > Carbohydrate metabolism

Pyruvate oxidation, pyruvate => acetyl-CoA (module M00307, complete in this genome):
Step 1: Pyruvate + Thiamin diphosphate => 2-(alpha-Hydroxyethyl)thiamine diphosphate. Pyruvate + Thiamin diphosphate <=> 2-(alpha-Hydroxyethyl)thiamine diphosphate + CO2 (R00014, EC 1.2.4.1). Catalysed by pyruvate dehydrogenase E1 component: aceE (H1R19_15095).
Step 2: 2-(alpha-Hydroxyethyl)thiamine diphosphate + Enzyme N6-(lipoyl)lysine <=> [Dihydrolipoyllysine-residue acetyltransferase] S-acetyldihydrolipoyllysine + Thiamin diphosphate (R03270, EC 1.2.4.1). Catalysed by pyruvate dehydrogenase E1 component: aceE.
Step 3: [Dihydrolipoyllysine-residue acetyltransferase] S-acetyldihydrolipoyllysine <=> Acetyl-CoA + Enzyme N6-(dihydrolipoyl)lysine. Acetyl-CoA + Enzyme N6-(dihydrolipoyl)lysine <=> CoA + [Dihydrolipoyllysine-residue acetyltransferase] S-acetyldihydrolipoyllysine (R02569, EC 2.3.1.12). Catalysed by pyruvate dehydrogenase E2 component (dihydrolipoyllysine-residue acetyltransferase): sucB (H1R19_14835).
- Alternative to steps 1-3: Pyruvate => Acetyl-CoA. Pyruvate + CoA + NAD+ <=> Acetyl-CoA + CO2 + NADH + H+ (R00209, EC 1.2.1.104). Catalysed by pyruvate dehydrogenase E1 component: aceE; dihydrolipoyl dehydrogenase: lpdA (H1R19_03160); pyruvate dehydrogenase E2 component (dihydrolipoyllysine-residue acetyltransferase): sucB.
Step 4: Enzyme N6-(dihydrolipoyl)lysine <=> Enzyme N6-(lipoyl)lysine. Enzyme N6-(dihydrolipoyl)lysine + NAD+ <=> Enzyme N6-(lipoyl)lysine + NADH + H+ (R07618, EC 1.8.1.4). Catalysed by dihydrolipoyl dehydrogenase: lpdA.

Phosphate acetyltransferase-acetate kinase pathway, acetyl-CoA => acetate (module M00579, complete in this genome):
Step 1: Acetyl-CoA <=> Acetyl phosphate. Acetyl-CoA + Orthophosphate <=> CoA + Acetyl phosphate (R00230, EC 2.3.1.8). Catalysed by phosphate acetyltransferase: pta (H1R19_20955).
Step 2: Acetyl phosphate <=> Acetate. ATP + Acetate <=> ADP + Acetyl phosphate (R00315, EC 2.7.2.1). Catalysed by acetate kinase: H1R19_20950.

C4-dicarboxylic acid cycle, NADP - malic enzyme type (module M00172, partly present):
Step 1: Phosphoenolpyruvate => Oxaloacetate. Orthophosphate + Oxaloacetate <=> H2O + Phosphoenolpyruvate + CO2 (R00345, EC 4.1.1.31). Catalysed by phosphoenolpyruvate carboxylase: ppc (H1R19_11435).
Step 2: Oxaloacetate <=> (S)-Malate. Reaction R00343. No gene is listed for this step.
Step 3: (S)-Malate <=> Pyruvate + CO2. Reaction R00216. No gene is listed for this step.
Step 4: Pyruvate <=> Phosphoenolpyruvate. ATP + Pyruvate + Orthophosphate <=> AMP + Phosphoenolpyruvate + Diphosphate (R00206, EC 2.7.9.1). Catalysed by pyruvate, orthophosphate dikinase: H1R19_05625, H1R19_12325.

Further reactions:
- Pyruvate <=> Phosphoenolpyruvate. ATP + Pyruvate + H2O <=> AMP + Phosphoenolpyruvate + Orthophosphate (R00199, EC 2.7.9.2). Catalysed by pyruvate, water dikinase: ppsA (H1R19_05250).
- Phosphoenolpyruvate => Pyruvate. ATP + Pyruvate <=> ADP + Phosphoenolpyruvate (R00200, EC 2.7.1.40). Catalysed by pyruvate kinase: pyk (H1R19_14190), H1R19_15295.
- Acetyl phosphate => Acetate. Acetyl phosphate + H2O <=> Acetate + Orthophosphate (R00317, EC 3.6.1.7). Catalysed by acylphosphatase: H1R19_09980.
- Acetate <=> Acetyl adenylate. ATP + Acetate <=> Diphosphate + Acetyl adenylate (R00316, EC 6.2.1.1). Catalysed by acetyl-CoA synthetase: H1R19_00485, H1R19_01470, acs (H1R19_02240).
- Acetyl adenylate <=> Acetyl-CoA. Acetyl adenylate + CoA <=> AMP + Acetyl-CoA (R00236, EC 6.2.1.1). Catalysed by acetyl-CoA synthetase: H1R19_00485, H1R19_01470, acs.
- Acetyl-CoA => Acetoacetyl-CoA. 2 Acetyl-CoA <=> CoA + Acetoacetyl-CoA (R00238, EC 2.3.1.9). Catalysed by acetyl-CoA C-acetyltransferase: H1R19_00105, H1R19_01460, H1R19_02830, H1R19_05760, H1R19_07395, H1R19_07855, H1R19_09405, H1R19_16270, H1R19_18785, H1R19_19250, H1R19_20025, H1R19_20225, H1R19_21095, H1R19_21455.
- Acetyl-CoA => (S)-Malate. (S)-Malate + CoA <=> Acetyl-CoA + H2O + Glyoxylate (R00472, EC 2.3.3.9). Catalysed by malate synthase: H1R19_13275.
- (S)-Malate <=> Pyruvate. (S)-Malate + NAD+ <=> Pyruvate + CO2 + NADH + H+ (R00214, EC 1.1.1.38). Catalysed by malate dehydrogenase (oxaloacetate-decarboxylating): H1R19_02420.
- Pyruvate => Oxaloacetate. ATP + Pyruvate + HCO3- <=> ADP + Orthophosphate + Oxaloacetate (R00344, EC 6.4.1.1). Catalysed by pyruvate carboxylase: H1R19_03220, H1R19_08790.
- Pyruvate => Acetate. Pyruvate + Ubiquinone + H2O <=> Acetate + Ubiquinol + CO2 (R03145, EC 1.2.5.1). Catalysed by pyruvate dehydrogenase (quinone): poxB (H1R19_13420).
- Acetate <=> Acetyl-CoA. Succinyl-CoA + Acetate <=> Acetyl-CoA + Succinate (R10343, EC 2.8.3.18). Catalysed by succinyl-CoA:acetate CoA-transferase: H1R19_12595.
- Acetyl-CoA => Malonyl-CoA. ATP + Acetyl-CoA + HCO3- <=> ADP + Orthophosphate + Malonyl-CoA (R00742, EC 6.4.1.2). Catalysed by acetyl-CoA carboxylase, biotin carboxylase subunit: H1R19_05065; acetyl-CoA carboxylase biotin carboxyl carrier protein: H1R19_16970; acetyl-CoA/propionyl-CoA/long-chain acyl-CoA carboxylase, biotin carboxylase, biotin carboxyl carrier protein: H1R19_08890; acetyl-CoA/propionyl-CoA carboxylase carboxyl transferase subunit: H1R19_15120.
- Acetyl-CoA => alpha-Isopropylmalate. alpha-Isopropylmalate + CoA <=> Acetyl-CoA + 3-Methyl-2-oxobutanoic acid + H2O (R01213, EC 2.3.3.13). Catalysed by 2-isopropylmalate synthase: leuA (H1R19_02040).
- Phosphoenolpyruvate => Pyruvate. Nucleoside triphosphate + Pyruvate <=> NDP + Phosphoenolpyruvate (R02320, EC 2.7.1.40). Catalysed by pyruvate kinase: pyk, H1R19_15295.
- Oxaloacetate <=> Phosphoenolpyruvate. GTP + Oxaloacetate <=> GDP + Phosphoenolpyruvate + CO2 (R00431, EC 4.1.1.32). Catalysed by phosphoenolpyruvate carboxykinase (GTP): H1R19_21270.
- Oxaloacetate <=> Phosphoenolpyruvate. ITP + Oxaloacetate <=> IDP + Phosphoenolpyruvate + CO2 (R00726, EC 4.1.1.32). Catalysed by phosphoenolpyruvate carboxykinase (GTP): H1R19_21270.
- (S)-Malate <=> Fumarate. (S)-Malate <=> Fumarate + H2O (R01082, EC 4.2.1.2). Catalysed by fumarate hydratase, class I: H1R19_08050; fumarate hydratase, class II: H1R19_08045.
- (S)-Malate <=> Oxaloacetate. (S)-Malate + FAD <=> Oxaloacetate + FADH2 (R01257, EC 1.1.5.4). Catalysed by malate dehydrogenase (quinone): mqo (H1R19_10260).
- (S)-Lactate => Acetate. (S)-Lactate + Oxygen <=> Acetate + CO2 + H2O (R00319, EC 1.13.12.4). Catalysed by lactate 2-monooxygenase: H1R19_21580.
- (S)-Lactate <=> Pyruvate. (S)-Lactate + NAD+ <=> Pyruvate + NADH + H+ (R00703, EC 1.1.1.27). Catalysed by L-lactate dehydrogenase: H1R19_05075.
- Ethanol <=> Acetaldehyde. Ethanol + NADP+ <=> Acetaldehyde + NADPH + H+ (R00746, EC 1.1.1.2). Catalysed by alcohol dehydrogenase (NADP+): H1R19_21810.
- Acetaldehyde <=> Acetyl-CoA. Acetaldehyde + CoA + NAD+ <=> Acetyl-CoA + NADH + H+ (R00228, EC 1.2.1.10). Catalysed by acetaldehyde dehydrogenase: H1R19_03995, H1R19_16280.
- Acetaldehyde <=> Acetate. Acetaldehyde + NAD+ + H2O <=> Acetate + NADH + H+ (R00710, EC 1.2.1.3). Catalysed by aldehyde dehydrogenase (NAD+): H1R19_00420, H1R19_02850, H1R19_03215, H1R19_04230, H1R19_06275, H1R19_06635, H1R19_07780, H1R19_18165, H1R19_18245, H1R19_19945, H1R19_21120.
- Ethanol <=> Acetaldehyde. Ethanol + NAD+ <=> Acetaldehyde + NADH + H+ (R00754, EC 1.1.1.1). Catalysed by S-(hydroxymethyl)glutathione dehydrogenase / alcohol dehydrogenase: H1R19_15135; alcohol dehydrogenase, propanol-preferring: H1R19_12770, H1R19_16995, H1R19_20745.
- (R)-S-Lactoylglutathione => (R)-Lactate. (R)-S-Lactoylglutathione + H2O <=> Glutathione + (R)-Lactate (R01736, EC 3.1.2.6). Catalysed by hydroxyacylglutathione hydrolase: H1R19_11155.
- (R)-S-Lactoylglutathione <=> Methylglyoxal. (R)-S-Lactoylglutathione <=> Glutathione + Methylglyoxal (R02530, EC 4.4.1.5). Catalysed by lactoylglutathione lyase: H1R19_03875.

Other genes on the map:
- H1R19_03245: alpha-hydroxy-acid oxidizing protein [K29125; EC 1.1.5.15]
- H1R19_07805: alpha-hydroxy-acid oxidizing protein [K29125; EC 1.1.5.15]

Modules complete in this genome:
- Phosphate acetyltransferase-acetate kinase pathway, acetyl-CoA => acetate (M00579)
- Pyruvate oxidation, pyruvate => acetyl-CoA (M00307)
